Organism: Populus trichocarpa
Source: MapMan bin assignment (PLAZA 5.0)

Genes assigned to this bin (1):
- LOC7456230 (plastoglobule-localized metallopeptidase 48, chloroplastic)

MapMan bin: Protein homeostasis > proteolysis > metallopeptidase activities > M48 families > zinc metalloprotease (PGM48)
Identifier: 19.4.5.5.1
Parent bin: Protein homeostasis > proteolysis > metallopeptidase activities > M48 families
